Organism: Zea mays CML103
Source: MaizeGDB_E2P2_CML103 E2P2 pathway table (computationally predicted pathway/genome database)

Steps:
1. H+ + prenyl diphosphate + ATP => N6-(Δ2-isopentenyl)-adenosine 5'-triphosphate + diphosphate (EC 2.5.1.112)
   enzyme: adenylate dimethylallyltransferase (ADP/ATP-dependent), encoded by Zm00021ab158270, Zm00021ab299570, Zm00021ab366840
2. N6-(Δ2-isopentenyl)-adenosine 5'-triphosphate + dioxygen + a reduced [NADPH-hemoprotein reductase] => trans-zeatin riboside triphosphate + an oxidized [NADPH-hemoprotein reductase] + H2O (EC 1.14.14)
   no enzyme is linked to this step in the database
3. trans-zeatin riboside triphosphate + H2O => 2 H+ + trans-zeatin riboside diphosphate + phosphate
   no enzyme is linked to this step in the database
4. prenyl diphosphate + ADP => N6-(Δ2-isopentenyl)-adenosine 5'-diphosphate + diphosphate (EC 2.5.1.112)
   no enzyme is linked to this step in the database
5. N6-(Δ2-isopentenyl)-adenosine 5'-diphosphate + dioxygen + a reduced [NADPH-hemoprotein reductase] => trans-zeatin riboside diphosphate + an oxidized [NADPH-hemoprotein reductase] + H2O (EC 1.14.14)
   no enzyme is linked to this step in the database
6. trans-zeatin riboside diphosphate + H2O => H+ + trans-zeatin riboside monophosphate + phosphate
   no enzyme is linked to this step in the database
   follows step 3
7. prenyl diphosphate + AMP => N6-(Δ2-isopentenyl)-adenosine 5'-monophosphate + diphosphate (EC 2.5.1.27)
   enzyme: adenylate dimethylallyltransferase (AMP-dependent), encoded by Zm00021ab062390, Zm00021ab084700, Zm00021ab084720, Zm00021ab095620, Zm00021ab132890, Zm00021ab158270, Zm00021ab215250, Zm00021ab299570, Zm00021ab307620, Zm00021ab366840
8. N6-(Δ2-isopentenyl)-adenosine 5'-monophosphate + dioxygen + a reduced [NADPH-hemoprotein reductase] => trans-zeatin riboside monophosphate + an oxidized [NADPH-hemoprotein reductase] + H2O (EC 1.14.14)
   no enzyme is linked to this step in the database
9. trans-zeatin riboside monophosphate + H2O => trans-zeatin + D-ribofuranose 5-phosphate
   no enzyme is linked to this step in the database
   follows step 6
10. N6-(Δ2-isopentenyl)-adenosine 5'-monophosphate + H2O => D-ribofuranose 5-phosphate + N6-dimethylallyladenine (EC 3.2.2)
   no enzyme is linked to this step in the database
   follows step 7
11. N6-dimethylallyladenine + H2O + an oxidized electron carrier => trans-zeatin + a reduced two electron carrier
   no enzyme is linked to this step in the database

Genes (10): Zm00021ab158270, Zm00021ab299570, Zm00021ab366840, Zm00021ab062390, Zm00021ab084700, Zm00021ab084720, Zm00021ab095620, Zm00021ab132890, Zm00021ab215250, Zm00021ab307620

Pathway name: trans-zeatin biosynthesis

Identifier: PWY-2681
Synonyms: trans-cytokinin biosynthesis; AMP-dependent cytokinin biosynthesis
Pathway class: Cytokinin Biosynthesis
Evidence in the reference record: computational

Summary (from the reference record of this pathway):
General Background Cytokinins play important physiological roles in plants, from promotion of cell division, to release of lateral buds from apical dominance or delay of senescence. Although their biological activity, signal transduction and metabolism have long been studied, much remains to be uncovered of their genetics and biosynthesis [PMID 11337393]. The natural cytokinins are adenine derivatives and can be classified by the configuration of their N6-side chain as either isoprenoid or aromatic cytokinins. The most prevalent cytokinins by far are those with an unsaturated isoprenoid side chain, and in particular those with a trans-hydroxylated N6-side chain, such as trans-zeatin and its derivatives. In terms of biological activity, it would seem that, at least in the plant Arabidopsis thaliana, two cytokinin species: trans-zeatin (tZ) and N6-dimethylallyladenine (iP), are considered to be active forms. By contrast, cis-zeatin (cZ) exhibits only low or no activity in this plant. It has been suggested that cis-zeatin might contribute to the synthesis of trans-zeatin through interconversion by a zeatin cis-trans-isomerase [PMID 12231873]. The biosynthesis of cis-zeatin is described in cis-zeatin biosynthesis. Multiple routes have been proposed for the biosynthesis of trans-zeatin. One pathway is described here. A second, tRNA pathway has been proposed based on the discovery that some tRNA molecules contain an isopentenyl adenosine (iPA) residue at the site adjacent to the anticodon [PMID 402938]. The modification is catalyzed by an enzyme that has been identified in various organisms including Escherichia coli [PMID 4346747], Saccharomyces cerevisiae [PMID 4311031], Lactobacillus acidophilus [PMID 809333], Homo sapiens [PMID 11111046] and Zea mays [PMID 342386]. About This Pathway The pathway thought to produce the majority of de novo cytokinins utilizes dimethylallyl diphosphate and AMP, ADP or ATP as substrates, and proceeds via the intermediate N6-(Δ2-isopentenyl)-adenosine 5'-monophosphate. The isopentenyl group of dimethylallyl diphosphate is transferred to the N6 of AMP, ADP or ATP, resulting in the production of N6-(Δ2-isopentenyl)-adenosine 5'-monophosphate, N6-(Δ2-isopentenyl)-adenosine 5'-diphosphate and N6-(Δ2-isopentenyl)-adenosine 5'-triphosphate, respectively. These reactions are catalyzed by a single enzyme, adenylate isopentenyltransferase. In Arabidopsis thaliana seven IPT genes have been identified [PMID 11313355, 11479373, 12734720]. It has been shown that an enzyme encoded by the LOG gene removes the phosphoribosyl group from N6-(Δ2-isopentenyl)-adenosine 5'-monophosphate, producing N6-dimethylallyladenine, which can be converted to the active trans-zeatin by a single hydroxylation reaction [PMID 17287810]. In addition, another hydroxylase in known to act on N6-(Δ2-isopentenyl)-adenosine 5'-monophosphate, N6-(Δ2-isopentenyl)-adenosine 5'-diphosphate and N6-(Δ2-isopentenyl)-adenosine 5'-triphosphate, converting them to trans-zeatin ribosides [PMID 15280363]. Following the removal of the phosphate groups from the di- and tri-phosphate forms, the product, trans-zeatin riboside monophosphate, is converted to the active form by the LOG-encoded phosphoribohydrolase [PMID 17287810]. Two possible sources exist for the prenyl group: the mevalonate pathway (MVA) and the methylerythritol phosphate pathway (MEP). In Arabidopsis thaliana, the plastidic MEP pathway is at the origin of the trans-zeatin species, whereas the cis-zeatin derivatives use the cytosolic MVA pathway [PMID 14726522].
